Pathway: Homologous recombination - Streptococcus salivarius CCHSS3
KEGG pathway ssr03440
Organism: Streptococcus salivarius CCHSS3 (Prokaryotes > Bacteria > Bacilli > Streptococcus)
The steps and any description are KEGG's general ones. This genome's genes are matched to them by orthology.
Class: Genetic Information Processing > Replication and repair

Homologous recombination (HR) is essential for the accurate repair of DNA double-strand breaks (DSBs), potentially lethal lesions. HR takes place in the late S-G2 phase of the cell cycle and involves the generation of a single-stranded region of DNA, followed by strand invasion, formation of a Holliday junction, DNA synthesis using the intact strand as a template, branch migration and resolution. It is investigated that RecA/Rad51 family proteins play a central role. The breast cancer susceptibility protein Brca2 and the RecQ helicase BLM (Bloom syndrome mutated) are tumor suppressors that maintain genome integrity, at least in part, through HR.

Genes:
  recJ (SALIVB_1217): putative single-strand DNA-specific exonuclease (Single-stranded-DNA-specific exonuclease) [K07462; EC 3.1.-.-]
  SALIVB_1981: single-stranded DNA-binding protein [K03111]
  SALIVB_1880: single-stranded DNA-binding protein [K03111]
  recF (SALIVB_2143): DNA replication and repair protein recF [K03629]
  recO (SALIVB_0039): DNA repair protein recO (Recombination protein O) [K03584]
  recR (SALIVB_1457): recombination protein recR [K06187]
  recA (SALIVB_0078): protein recA (recombinase A) [K03553]
  polA (SALIVB_1890): DNA polymerase I [K02335; EC 2.7.7.7]
  ruvA (SALIVB_0075): holliday junction ATP-dependent DNA helicase ruvA [K03550]
  ruvB (SALIVB_2063): holliday junction ATP-dependent DNA helicase ruvB [K03551; EC 5.6.2.4]
  recG (SALIVB_1850): ATP-dependent DNA helicase recG [K03655; EC 5.6.2.4]
  recD (SALIVB_1902): putative exodeoxyribonuclease V (Alpha subunit) (Exodeoxyribonuclease V alpha chain) [K03581; EC 3.1.11.5]
  dnaE (SALIVB_1193): DNA polymerase III subunit alpha [K02337; EC 2.7.7.7]
  polC (SALIVB_0093): DNA polymerase III polC-type (PolIII) [K03763; EC 2.7.7.7]
  dnaN (SALIVB_0002): beta subunit of DNA polymerase III [K02338; EC 2.7.7.7]
  dnaX (SALIVB_1165): DNA polymerase III subunit gamma/tau [K02343; EC 2.7.7.7]
  holA (SALIVB_1312): DNA polymerase III delta subunit [K02340; EC 2.7.7.7]
  holB (SALIVB_1597): DNA polymerase III subunit delta [K02341; EC 2.7.7.7]
  dnaQ (SALIVB_1706): DNA polymerase III, epsilon chain [K02342; EC 2.7.7.7]
  priA (SALIVB_0580): primosomal protein N (ATP-dependent helicase priA) (Replication factor Y) [K04066; EC 5.6.2.4]
